Organism: Vreelandella subglaciescola. Proteins placed by automatic annotation (unreviewed entries).

Sub-pathway: UDP-alpha-D-glucuronate from UDP-alpha-D-glucose
Step 1 of 1: UDP-glucose 6-dehydrogenase (EC 1.1.1.22). Genes: SAMN05878437_2004 (A0A1M7HAH9)
  UDP-alpha-D-glucose + 2 NAD(+) + H2O = UDP-alpha-D-glucuronate + 2 NADH + 3 H(+) [RHEA:23596]

Pathway: UDP-alpha-D-glucuronate biosynthesis (nucleotide-sugar biosynthesis) in Vreelandella subglaciescola.
